MapMan bin: Photosynthesis > photophosphorylation > linear electron flow
Species: Setaria italica
Database: MapMan bin assignment (PLAZA 5.0)
Identifier: 1.1.5
Parent bin: Photosynthesis > photophosphorylation
Child terms with annotated genes: Photosynthesis > photophosphorylation > linear electron flow > ferredoxin electron carrier activities (9); Photosynthesis > photophosphorylation > linear electron flow > ferredoxin-NADP reductase (FNR) activity (5)

Photosynthesis > photophosphorylation > linear electron flow > ferredoxin electron carrier activities (9):
- Seita.5G390200
- Seita.9G149700
- Seita.7G090300
- Seita.6G005600
- Seita.9G137400
- Seita.6G005700
- Seita.9G021700
- Seita.2G097300
- Seita.3G225100

Photosynthesis > photophosphorylation > linear electron flow > ferredoxin-NADP reductase (FNR) activity (5):
Seita.J005400, Seita.1G217200, Seita.1G003200, Seita.5G067800, Seita.1G013300
